Leg Ulcer
Mus musculus, Rat Genome Database disease ontology annotations

Ulceration of the skin and underlying structures of the lower extremity. About 90% of the cases are due to venous insufficiency (VARICOSE ULCER), 5% to arterial disease, and the remaining 5% to other causes.

Identifier: DOID:9001347
Synonyms: Leg Ulcers
Parent terms: is a ulcer of lower limbs
Child terms with annotated genes: Varicose Ulcer (5); Foot Ulcer (19)
Evidence codes: ISO sequence orthology

Genes annotated directly (1):
- Fgfr2 (fibroblast growth factor receptor 2): ISO PMID:15854058

Further genes annotated to more specific terms (23):
Adipoq Ager Crp Cxcl10 Esr2 Gja1 H19 Hfe Hif1a Hspa1b Igf1 Il15 Itgam Lepr Mbl2 Mir17 Mir210 Mir21a Mmp9 Notch1 Plat Ptx3 Tlr4
